Organism: Rattus norvegicus (translated from human by orthology)

Regulation collected from pathway and interaction resources:
1. A6IUK8 regulates transcription of [this gene product] [HTRIdb; PMID 21245298]
2. Rbpj represses transcription of [this gene product] [TFactS; PMID 15979417]

Target: Chst12
Identifier: A0A8I5ZQK5